Alanine, aspartate and glutamate metabolism - Spiroplasma corruscae
KEGG pathway scou00250
Organism: Spiroplasma corruscae (Prokaryotes > Bacteria > Mycoplasmatota > Spiroplasma)
The steps and any description are KEGG's general ones. This genome's genes are matched to them by orthology.
Class: Metabolism > Amino acid metabolism

[Reactions]
* L-Glutamate => L-Glutamine. ATP + L-Glutamate + Ammonia <=> ADP + Orthophosphate + L-Glutamine (R00253, EC 6.3.1.2). Catalysed by glutamine synthetase: glnA (SCORR_v1c07070).
* L-Glutamine => Ammonia + L-Glutamate. L-Glutamine + H2O <=> L-Glutamate + Ammonia (R00256, EC 6.3.5.5). Catalysed by carbamoyl-phosphate synthase large subunit: carB (SCORR_v1c07110); carbamoyl-phosphate synthase small subunit: carA (SCORR_v1c07120).
* L-Glutamine => Carbamoyl phosphate. 2 ATP + L-Glutamine + HCO3- + H2O <=> 2 ADP + Orthophosphate + L-Glutamate + Carbamoyl phosphate (R00575, EC 6.3.5.5). Catalysed by carbamoyl-phosphate synthase large subunit: carB; carbamoyl-phosphate synthase small subunit: carA.
* L-Glutamine => 5-Phosphoribosylamine. 5-Phosphoribosylamine + Diphosphate + L-Glutamate <=> L-Glutamine + 5-Phospho-alpha-D-ribose 1-diphosphate + H2O (R01072, EC 2.4.2.14). Catalysed by amidophosphoribosyltransferase: purF (SCORR_v1c09040).
* L-Aspartate => L-Asparagine. ATP + L-Aspartate + Ammonia <=> AMP + Diphosphate + L-Asparagine (R00483, EC 6.3.1.1). Catalysed by aspartate--ammonia ligase: asnA (SCORR_v1c00180).
* L-Aspartate => N6-(1,2-Dicarboxyethyl)-AMP. GTP + IMP + L-Aspartate <=> GDP + Orthophosphate + N6-(1,2-Dicarboxyethyl)-AMP (R01135, EC 6.3.4.4). Catalysed by adenylosuccinate synthase: purA (SCORR_v1c09850).
* N6-(1,2-Dicarboxyethyl)-AMP => Fumarate. N6-(1,2-Dicarboxyethyl)-AMP <=> Fumarate + AMP (R01083, EC 4.3.2.2). Catalysed by adenylosuccinate lyase: purB (SCORR_v1c09840).
* L-Aspartate => N-Carbamoyl-L-aspartate. Carbamoyl phosphate + L-Aspartate <=> Orthophosphate + N-Carbamoyl-L-aspartate (R01397, EC 2.1.3.2). Catalysed by aspartate carbamoyltransferase catalytic subunit: pyrB (SCORR_v1c07140).
